One subsystem of EMBL GEMs Agromyces aureus AR33, a genome-scale metabolic model of Agromyces aureus AR33: 14 reactions and 19 genes.
The model file names no subsystems; reactions are grouped by the subsystem or pathway that their identifiers have in BiGG, VMH, KEGG or MetaCyc, so a group may be only a fragment of its pathway.

- Coenzyme A + S Succinyldihydrolipoamide => Succinyl-CoA + Dihydrolipoamide in the cytosol. Oxoglutarate dehydrogenase (dihydrolipoamide S-succinyltransferase) (EC 2.3.1.61), encoded by WP_067876542.1 or WP_067877742.1.
- ATP + Coenzyme A + Succinate <=> ADP + Phosphate + Succinyl-CoA in the cytosol. Succinyl-CoA synthetase (ADP-forming) (EC 6.2.1.5), encoded by WP_067874269.1 and WP_067874272.1.
- 2-Demethylmenaquinol 8 + Fumarate => 2-Demethylmenaquinone 8 + Succinate in the cytosol. Fumarate reductase (EC 1.3.99.1), encoded by (WP_067878530.1 and WP_067878532.1 and WP_067878535.1 and WP_074401166.1) or (WP_067878530.1 and WP_067878532.1 and WP_067881890.1 and WP_074401166.1).
- Fumarate + H2O <=> L-Malate in the cytosol. Fumarase (EC 4.2.1.2), encoded by WP_074400988.1.
- L-Malate + Nicotinamide adenine dinucleotide <=> H+ + Nicotinamide adenine dinucleotide - reduced + Oxaloacetate in the cytosol. Malate dehydrogenase (EC 1.1.1.37), encoded by WP_067878779.1 or WP_067879242.1.
- Acetyl-CoA + H2O + Oxaloacetate => Citrate + Coenzyme A + H+ in the cytosol. Citrate synthase (EC 2.3.3.3), encoded by WP_067871967.1 or WP_084003367.1.
- Citrate <=> Isocitrate in the cytosol. Aconitase (EC 4.2.1.3), encoded by WP_067875966.1.
- Isocitrate + Nicotinamide adenine dinucleotide phosphate <=> 2-Oxoglutarate + CO2 + Nicotinamide adenine dinucleotide phosphate - reduced in the cytosol. Isocitrate dehydrogenase (NADP) (EC 1.1.1.42), encoded by WP_067874308.1.
- 2-Oxoglutarate + H+ => CO2 + Succinic semialdehyde in the cytosol. 2 oxoglutarate decarboxylase (EC 4.1.1.71), encoded by WP_067878244.1.
- Citrate => Acetate + Oxaloacetate in the cytosol. Citrate lyase (EC 4.1.3.6), encoded by WP_067877703.1.
- L-Malate + Ubiquinone-8 => Oxaloacetate + Ubiquinol-8 in the cytosol. Malate dehydrogenase (ubiquinone 8 as acceptor), encoded by WP_074401130.1.
- L-Malate + Menaquinone 8 => Menaquinol 8 + Oxaloacetate in the cytosol. Malate dehydrogenase (menaquinone 8 as acceptor), encoded by WP_074401130.1.
- Fumarate + Menaquinol 8 => Menaquinone 8 + Succinate in the cytosol. Fumarate reductase, encoded by (WP_067878530.1 and WP_067878532.1 and WP_067878535.1 and WP_074401166.1) or (WP_067878530.1 and WP_067878532.1 and WP_067881890.1 and WP_074401166.1).
- Flavin adenine dinucleotide reduced + Fumarate => Flavin adenine dinucleotide oxidized + Succinate in the cytosol. Succinate dehydrogenase (EC 1.3.5.1), encoded by (WP_067878530.1 and WP_067878532.1 and WP_067878535.1 and WP_074401166.1) or (WP_067878530.1 and WP_067878532.1 and WP_067881890.1 and WP_074401166.1).

Genes: WP_067875966.1, WP_067876542.1, WP_067877742.1, WP_067877703.1, WP_067871967.1, WP_084003367.1, WP_067878530.1, WP_067878532.1, WP_067878535.1, WP_074401166.1, WP_067881890.1, WP_074400988.1, WP_067874308.1, WP_067878779.1, WP_067879242.1, WP_074401130.1, WP_067878244.1, WP_067874269.1, WP_067874272.1

Subsystem: Citric Acid Cycle